A KEGG organism pathway
Organism: Prionailurus bengalensis (leopard cat) (Eukaryotes > Animals > Mammals > Carnivora)
Genes are placed on KEGG's reference pathway by orthology. The organism may not use every step.

Interactions and regulation (reference wiring, genes placed by orthology):
  Key: -> activation, -| inhibition, => induced expression, =| repressed expression, --- binding, -+- dissociation, ..> indirect effect, -/- lost interaction, ... state change.
  SLC8A3/SLC8A2/SLC8A1 is linked to Sodium cation and Calcium cation (relation type not given)
  Calcium cation is linked to PLCD4/PLCD3/PLCD1 and MCU (relation type not given)
  PLCD4/PLCD3/PLCD1 is linked to ITPR1/ITPR2/ITPR3 via D-myo-Inositol 1,4,5-trisphosphate
  PLCD4/PLCD3/PLCD1 is linked to PRKCA/PRKCB/PRKCG via Diacylglycerol
  ITPR1/ITPR2/ITPR3 is linked to Calcium cation (relation type not given)
  PRKCA/PRKCB/PRKCG is linked to Calcium cation (relation type not given)
  CHRM1 group (CHRM1, CHRM3, CHRM5, ADRB1, ADRB2, ADRB3, DRD1, HRH2, HTR4, HTR5A, HTR6, HTR7, ADORA2A, ADORA2B, DRD5, 122481276 [HTR5]) -> GNAL/122467218 [GNAS]/122467219 [GNAS]
  GNAL/122467218 [GNAS]/122467219 [GNAS] -> ADCY1 group (ADCY1, ADCY2, ADCY3, ADCY4, ADCY7, ADCY8, ADCY9)
  ADCY1 group is linked to PRKACB/PRKACA via 3',5'-Cyclic AMP
  PRKACB/PRKACA -| PLN (phosphorylation)
  PLN -| ATP2A2/ATP2A1/ATP2A3
  ATP2A2/ATP2A1/ATP2A3 is linked to Calcium cation (relation type not given)
  ATP2B1 group (ATP2B1, ATP2B4, ATP2B3, ATP2B2) is linked to Calcium cation (relation type not given)
  STIM1/STIM2 -> ORAI1/ORAI2/ORAI3
  ORAI1/ORAI2/ORAI3 is linked to Calcium cation (relation type not given)
  SLN group (SLN, MRLN, ARLN, ERLN) -| ATP2A2/ATP2A1/ATP2A3
  The complex of VDAC1 group (VDAC1, VDAC2, VDAC3, 122490092 [VDAC3]) + PPIF + SLC25A4 group (SLC25A4, SLC25A31, SLC25A5, SLC25A6, 122471622 [SLC25A4S]) is linked to Calcium cation (relation type not given)
  TNNC1/TNNC2 is linked to Calcium cation (relation type not given)
  CACNA1C group (CACNA1C, CACNA1D, CACNA1F, CACNA1S) is linked to Calcium cation (relation type not given)
  CACNA1C group -> RYR1/RYR2/RYR3
  RYR1/RYR2/RYR3 is linked to Calcium cation (relation type not given)
  CACNA1A/CACNA1B/CACNA1E is linked to Calcium cation (relation type not given)
  CACNA1G/CACNA1H/CACNA1I is linked to Calcium cation (relation type not given)
  CHRNA7 group (CHRNA7, GRIN1, GRIN2A, GRIN2B, GRIN2C, GRIN2D, GRIN3A, GRIN3B, P2RX2, P2RX3, P2RX4, P2RX5, P2RX6, P2RX7) is linked to Calcium cation (relation type not given)
  HRC --- TRDN
  HRC --- ATP2A2/ATP2A1/ATP2A3
  PHKG1 group (PHKG1, PHKG2, PHKA1, PHKA2, PHKB) --- CALML4 group (CALML4, CALM1, CALML6, CALM3, CALM2, 122472197 [CALM], 122472667 [CALM])
  CALML4 group -> MYLK4 group (MYLK4, MYLK, MYLK3, MYLK2); PDE1B/PDE1A/PDE1C; ADCY1/ADCY3/ADCY8
  CALML4 group is linked to Calcium cation (relation type not given)
  CALML4 group --- NOS1/NOS2/NOS3
  PPP3CC group (PPP3CC, PPP3CA, PPP3CB, PPP3R2, PPP3R1) --- CALML4 group
  PPP3CC group -> NFATC1 group (NFATC1, NFATC2, NFATC3, NFATC4); TFEB (dephosphorylation)
  CAMK1D group (CAMK1D, CAMK1G, CAMK1, CAMK2D, CAMK2B, CAMK2A, CAMK2G, CAMK4) --- CALML4 group
  EGF group (EGF, TGFA, PDGFA, PDGFB, PDGFC, PDGFD, FGF1, FGF2, FGF20, FGF7, FGF6, FGF17, FGF16, FGF5, FGF9, FGF4, FGF3, FGF22, FGF18, FGF8, FGF10, FGF19, FGF21, FGF23, VEGFA, VEGFB, VEGFC, VEGFD, NGF, HGF, MST1, GDNF) -> EGFR group (EGFR, ERBB2, ERBB3, ERBB4, PDGFRA, PDGFRB, FGFR1, FGFR2, FGFR3, FGFR4, FLT1, FLT4, KDR, NTRK1, NTRK2, NTRK3, MET, MST1R, RET)
  EGFR group -> PLCG1/PLCG2
  PLCG1/PLCG2 is linked to ITPR1/ITPR2/ITPR3 via D-myo-Inositol 1,4,5-trisphosphate
  PLCG1/PLCG2 is linked to PRKCA/PRKCB/PRKCG via Diacylglycerol
  F2R group (F2R, CHRM1, CHRM2, CHRM3, ADRA1A, ADRA1B, ADRA1D, HRH1, HTR2B, HTR2A, AGTR1, GRPR, CCKAR, CCKBR, CXCR4, EDNRA, EDNRB, NTSR1, TACR1, TACR2, TACR3, AVPR1A, AVPR1B, OXTR, LHCGR, PTGER1, PTGER3, PTGFR, TBXA2R, PTAFR, TRHR, LTB4R2, CYSLTR1, CYSLTR2, GRM1, GRM5, 122469509 [BDKRB2], 122476971 [HTR2], 122467313 [TRHR]) -> GNA11 group (GNA11, GNA14, GNA15, 122474691 [GNAQ])
  GNA11 group -> PLCB2 group (PLCB2, PLCB3, PLCB1, PLCB4)
  PLCB2 group is linked to ITPR1/ITPR2/ITPR3 via D-myo-Inositol 1,4,5-trisphosphate
  PLCB2 group is linked to PRKCA/PRKCB/PRKCG via Diacylglycerol
  122469619 [IGH] -> PLCG1/PLCG2
  PLCE1 is linked to ITPR1/ITPR2/ITPR3 via D-myo-Inositol 1,4,5-trisphosphate
  PLCE1 is linked to PRKCA/PRKCB/PRKCG via Diacylglycerol
  PLCE1 is linked to 3',5'-Cyclic AMP (relation type not given)
  PLCZ1 is linked to ITPR1/ITPR2/ITPR3 via D-myo-Inositol 1,4,5-trisphosphate
  PLCZ1 is linked to PRKCA/PRKCB/PRKCG via Diacylglycerol
  CASQ1/CASQ2 --- the complex of TRDN + ASPH + RYR1/RYR2/RYR3
  PTK2B is linked to Calcium cation (relation type not given)
  CD38 is linked to RYR1/RYR2/RYR3 via Cyclic ADP-ribose
  CD38 is linked to ATP and NADH (relation type not given)
  CD38 is linked to TPCN1/TPCN2 via Nicotinic acid adenine dinucleotide phosphate
  TPCN1/TPCN2 is linked to Calcium cation (relation type not given)
  SPHK1/SPHK2 is linked to Sphingosine 1-phosphate (relation type not given)
  1-Phosphatidyl-1D-myo-inositol 3,5-bisphosphate is linked to TPCN1/TPCN2 and MCOLN1/MCOLN2/MCOLN3 (relation type not given)
  MCOLN1/MCOLN2/MCOLN3 is linked to Calcium cation (relation type not given)
  ITPKA/ITPKB/ITPKC is linked to Calcium cation (relation type not given)

Genes:
  ASPH (122495447): aspartyl/asparaginyl beta-hydroxylase isoform X1 [K00476; EC 1.14.11.16]
  PHKG1 (122471390): phosphorylase b kinase gamma catalytic chain, skeletal muscle/heart isoform [K00871; EC 2.7.11.19]
  PHKG2 (122471437): phosphorylase b kinase gamma catalytic chain, liver/testis isoform isoform X1 [K00871; EC 2.7.11.19]
  MYLK4 (122490426): myosin light chain kinase family member 4 [K00907; EC 2.7.11.18]
  MYLK (122491527): myosin light chain kinase, smooth muscle isoform X1 [K00907; EC 2.7.11.18]
  MYLK3 (122495091): LOW QUALITY PROTEIN: myosin light chain kinase 3 [K00907; EC 2.7.11.18]
  MYLK2 (122496404): myosin light chain kinase 2, skeletal/cardiac muscle [K00907; EC 2.7.11.18]
  ITPKA (122468741): inositol-trisphosphate 3-kinase A [K00911; EC 2.7.1.127]
  ITPKB (122476219): inositol-trisphosphate 3-kinase B [K00911; EC 2.7.1.127]
  ITPKC (122494027): inositol-trisphosphate 3-kinase C [K00911; EC 2.7.1.127]
  PLCG1 (122496268): 1-phosphatidylinositol 4,5-bisphosphate phosphodiesterase gamma-1 isoform X1 [K01116; EC 3.1.4.11]
  CD38 (122479020): ADP-ribosyl cyclase/cyclic ADP-ribose hydrolase 1 [K01242; EC 3.2.2.6, 2.4.99.20]
  CALML4 (122467625): LOW QUALITY PROTEIN: calmodulin-like protein 4 [K02183]
  CALM1 (122469437): calmodulin-1 [K02183]
  122472197: calmodulin-like protein 3 [K02183]
  122472667: calmodulin-like [K02183]
  CALML6 (122479809): calmodulin-like protein 6 [K02183]
  CALM3 (122494943): calmodulin-3 isoform X1 [K02183]
  CALM2 (122496816): calmodulin-2 [K02183]
  NGF (122480987): beta-nerve growth factor [K02582]
  PRKCA (122485801): protein kinase C alpha type isoform X1 [K02677; EC 2.7.11.13]
  NTRK1 (122475682): high affinity nerve growth factor receptor [K03176; EC 2.7.10.1]
  F2R (122489994): proteinase-activated receptor 1 isoform X1 [K03914]
  122469509: B2 bradykinin receptor-like isoform X1 [K03916]
  CHRM1 (122483918): muscarinic acetylcholine receptor M1 [K04129]
  CHRM2 (122488359): muscarinic acetylcholine receptor M2 [K04130]
  CHRM3 (122492687): muscarinic acetylcholine receptor M3 [K04131]
  CHRM5 (122468832): muscarinic acetylcholine receptor M5 [K04133]
  ADRA1A (122471980): adrenergic receptor alpha-1A [K04135]
  ADRA1B (122493023): adrenergic receptor alpha-1B [K04136]
  ADRA1D (122496530): adrenergic receptor alpha-1D [K04137]
  ADRB1 (122493269): adrenergic receptor beta-1 [K04141]
  ADRB2 (122493778): adrenergic receptor beta-2 [K04142]
  ADRB3 (122473626): adrenergic receptor beta-3 [K04143]
  DRD1 (122492092): dopamine receptor D1 [K04144]
  HRH1 (122487509): histamine receptor H1 [K04149]
  HRH2 (122492069): histamine receptor H2 [K04150]
  122476971: 5-hydroxytryptamine receptor 2 [K04157]
  HTR2B (122481893): 5-hydroxytryptamine receptor 2 [K04157]
  HTR2A (122482352): 5-hydroxytryptamine receptor 2 [K04157]
  HTR4 (122493788): 5-hydroxytryptamine receptor 4 [K04160]
  122481276: 5-hydroxytryptamine receptor 5 [K04161]
  HTR5A (122488762): 5-hydroxytryptamine receptor 5 [K04161]
  HTR6 (122480026): 5-hydroxytryptamine receptor 6 [K04162]
  HTR7 (122493012): 5-hydroxytryptamine receptor 7 [K04163]
  AGTR1 (122491879): type-1 angiotensin II receptor [K04166]
  GRPR (122476819): gastrin-releasing peptide receptor [K04169]
  CXCR4 (122481291): C-X-C chemokine receptor type 4 [K04189]
  CCKAR (122478973): cholecystokinin A receptor [K04194]
  CCKBR (122483487): cholecystokinin B receptor [K04195]
  EDNRA (122475763): endothelin-1 receptor [K04197]
  EDNRB (122483782): endothelin receptor type B [K04198]
  NTSR1 (122467180): neurotensin receptor 1 [K04211]
  TACR1 (122497070): tachykinin receptor 1 [K04222]
  TACR2 (122492837): tachykinin receptor 2 [K04223]
  TACR3 (122477869): tachykinin receptor 3 [K04224]
  AVPR1A (122473932): arginine vasopressin receptor 1A [K04226]
  AVPR1B (122476516): arginine vasopressin receptor 1B [K04227]
  OXTR (122487468): oxytocin receptor [K04229]
  LHCGR (122496831): lutropin-choriogonadotropic hormone receptor [K04248]
  PTGER1 (122486992): prostaglandin E2 receptor EP1 subtype [K04258]
  PTGER3 (122480633): prostaglandin E2 receptor EP3 subtype isoform X1 [K04260]
  PTGFR (122480681): prostaglandin F receptor [K04262]
  TBXA2R (122486692): thromboxane A2 receptor [K04264]
  ADORA2A (122470379): adenosine receptor A2a [K04266]
  ADORA2B (122485007): adenosine receptor A2b [K04267]
  PTAFR (122480171): platelet-activating factor receptor [K04279]
  122467313: thyrotropin-releasing hormone receptor [K04282]
  TRHR (122495721): thyrotropin-releasing hormone receptor [K04282]
  LTB4R2 (122468950): leukotriene B4 receptor 2 [K04297]
  CYSLTR1 (122476963): cysteinyl leukotriene receptor 1 [K04322]
  CYSLTR2 (122482153): cysteinyl leukotriene receptor 2 [K04323]
  CACNA1A (122486958): voltage-dependent P/Q-type calcium channel subunit alpha-1A isoform X1 [K04344]
  PRKACB (122480698): cAMP-dependent protein kinase catalytic subunit beta isoform X1 [K04345; EC 2.7.11.11]
  PRKACA (122486980): cAMP-dependent protein kinase catalytic subunit alpha isoform X1 [K04345; EC 2.7.11.11]
  PPP3CC (122472418): serine/threonine-protein phosphatase 2B catalytic subunit gamma isoform isoform X1 [K04348; EC 3.1.3.16]
  PPP3CA (122478050): serine/threonine-protein phosphatase 2B catalytic subunit alpha isoform isoform X1 [K04348; EC 3.1.3.16]
  PPP3CB (122493457): serine/threonine-protein phosphatase 2B catalytic subunit beta isoform isoform X1 [K04348; EC 3.1.3.16]
  EGF (122477450): LOW QUALITY PROTEIN: pro-epidermal growth factor [K04357]
  FGF20 (122467573): fibroblast growth factor 20 [K04358]
  FGF7 (122468669): fibroblast growth factor 7 isoform X1 [K04358]
  FGF6 (122472551): fibroblast growth factor 6 [K04358]
  FGF17 (122472591): fibroblast growth factor 17 isoform X1 [K04358]
  FGF16 (122477434): fibroblast growth factor 16 [K04358]
  FGF5 (122478739): fibroblast growth factor 5 isoform X1 [K04358]
  FGF9 (122480538): fibroblast growth factor 9 [K04358]
  FGF4 (122484103): fibroblast growth factor 4 [K04358]
  FGF3 (122484388): fibroblast growth factor 3 [K04358]
  FGF22 (122486611): fibroblast growth factor 22 [K04358]
  FGF18 (122492387): fibroblast growth factor 18 [K04358]
  FGF8 (122492630): fibroblast growth factor 8 [K04358]
  FGF10 (122494030): fibroblast growth factor 10 [K04358]
  PDGFA (122471191): platelet-derived growth factor subunit A isoform X1 [K04359]
  NTRK2 (122474678): BDNF/NT-3 growth factors receptor isoform X1 [K04360; EC 2.7.10.1]
  EGFR (122487677): LOW QUALITY PROTEIN: epidermal growth factor receptor [K04361; EC 2.7.10.1]
  FGFR1 (122473425): fibroblast growth factor receptor 1 isoform X1 [K04362; EC 2.7.10.1]
  PDGFRA (122478872): platelet-derived growth factor receptor alpha [K04363; EC 2.7.10.1]
  NFATC1 (122470886): nuclear factor of activated T-cells, cytoplasmic 1 isoform X1 [K04446]
  CAMK2D (122476883): calcium/calmodulin-dependent protein kinase type II subunit delta isoform X1 [K04515; EC 2.7.11.17]
  CAMK2B (122487629): calcium/calmodulin-dependent protein kinase type II subunit beta isoform X1 [K04515; EC 2.7.11.17]
  CAMK2A (122493437): calcium/calmodulin-dependent protein kinase type II subunit alpha isoform X1 [K04515; EC 2.7.11.17]
  CAMK2G (122493468): calcium/calmodulin-dependent protein kinase type II subunit gamma isoform X1 [K04515; EC 2.7.11.17]
  GRM1 (122490065): metabotropic glutamate receptor 1 isoform X1 [K04603]
  GRM5 (122483229): metabotropic glutamate receptor 5 [K04604]
  122467218: guanine nucleotide-binding protein G(s) subunit alpha isoform X1 [K04632]
  122467219: neuroendocrine secretory protein 55 [K04632]
  GNAL (122470544): guanine nucleotide-binding protein G(olf) subunit alpha isoform X1 [K04633]
  122474691: guanine nucleotide-binding protein G(q) subunit alpha isoform X1 [K04634]
  GNA11 (122486676): guanine nucleotide-binding protein subunit alpha-11 [K04635]
  GNA14 (122474690): guanine nucleotide-binding protein subunit alpha-14 [K04636]
  GNA15 (122486675): guanine nucleotide-binding protein subunit alpha-15 [K04637]
  SPHK1 (122486120): sphingosine kinase 1 isoform X1 [K04718; EC 2.7.1.91]
  SPHK2 (122494874): sphingosine kinase 2 isoform X1 [K04718; EC 2.7.1.91]
  CHRNA7 (122468339): nicotinic acetylcholine receptor alpha-7 [K04809]
  CACNA1B (122475057): voltage-dependent N-type calcium channel subunit alpha-1B isoform X1 [K04849]
  CACNA1C (122473119): voltage-dependent L-type calcium channel subunit alpha-1C isoform X1 [K04850]
  CACNA1D (122487331): voltage-dependent L-type calcium channel subunit alpha-1D isoform X1 [K04851]
  CACNA1E (122476158): voltage-dependent R-type calcium channel subunit alpha-1E isoform X1 [K04852]
  CACNA1F (122477612): voltage-dependent L-type calcium channel subunit alpha-1F isoform X1 [K04853]
  CACNA1G (122485369): voltage-dependent T-type calcium channel subunit alpha-1G isoform X1 [K04854]
  CACNA1H (122471886): voltage-dependent T-type calcium channel subunit alpha-1H isoform X1 [K04855]
  CACNA1I (122472785): voltage-dependent T-type calcium channel subunit alpha-1I [K04856]
  CACNA1S (122476562): voltage-dependent L-type calcium channel subunit alpha-1S isoform X1 [K04857]
  ITPR1 (122487457): inositol 1,4,5-trisphosphate receptor type 1 isoform X1 [K04958]
  ITPR2 (122472170): inositol 1,4,5-triphosphate receptor type 2 [K04959]
  ITPR3 (122489417): inositol 1,4,5-trisphosphate receptor type 3 isoform X1 [K04960]
  RYR1 (122494096): ryanodine receptor 1 isoform X1 [K04961]
  RYR2 (122492692): ryanodine receptor 2 isoform X1 [K04962]
  RYR3 (122468034): ryanodine receptor 3 [K04963]
  MCOLN1 (122488645): mucolipin 1 [K04992]
  MCOLN2 (122480712): mucolipin 2 [K04993]
  MCOLN3 (122480713): mucolipin 3 [K04994]
  ERBB2 (122485481): receptor tyrosine-protein kinase erbB-2 isoform X1 [K05083; EC 2.7.10.1]
  ERBB3 (122473747): receptor tyrosine-protein kinase erbB-3 [K05084; EC 2.7.10.1]
  ERBB4 (122481727): receptor tyrosine-protein kinase erbB-4 isoform X1 [K05085; EC 2.7.10.1]
  PDGFRB (122493456): platelet-derived growth factor receptor beta isoform X1 [K05089; EC 2.7.10.1]
  FGFR2 (122493321): fibroblast growth factor receptor 2 isoform X1 [K05093; EC 2.7.10.1]
  FGFR3 (122479132): fibroblast growth factor receptor 3 isoform X1 [K05094; EC 2.7.10.1]
  FGFR4 (122491274): fibroblast growth factor receptor 4 isoform X1 [K05095; EC 2.7.10.1]
  FLT1 (122481013): vascular endothelial growth factor receptor 1 [K05096; EC 2.7.10.1]
  FLT4 (122485844): vascular endothelial growth factor receptor 3 isoform X1 [K05097; EC 2.7.10.1]
  KDR (122478869): vascular endothelial growth factor receptor 2 [K05098; EC 2.7.10.1]
  MET (122488133): hepatocyte growth factor receptor [K05099; EC 2.7.10.1]
  MST1R (122488729): macrophage-stimulating protein receptor isoform X1 [K05100; EC 2.7.10.1]
  NTRK3 (122468252): NT-3 growth factor receptor isoform X1 [K05101; EC 2.7.10.1]
  RET (122493003): proto-oncogene tyrosine-protein kinase receptor Ret [K05126; EC 2.7.10.1]
  GRIN1 (122475281): glutamate receptor ionotropic, NMDA 1 [K05208]
  GRIN2A (122471679): glutamate receptor ionotropic, NMDA 2A [K05209]
  GRIN2B (122473259): glutamate receptor ionotropic, NMDA 2B [K05210]
  GRIN2C (122485871): glutamate receptor ionotropic, NMDA 2C [K05211]
  GRIN2D (122494884): glutamate receptor ionotropic, NMDA 2D [K05212]
  GRIN3A (122475005): glutamate receptor ionotropic, NMDA 3A [K05213]
  GRIN3B (122488578): glutamate receptor ionotropic, NMDA 3B [K05214]
  P2RX2 (122470088): P2X purinoceptor 2 [K05216]
  P2RX3 (122483776): P2X purinoceptor 3 [K05217]
  P2RX4 (122470203): P2X purinoceptor 4 [K05218]
  P2RX5 (122485079): P2X purinoceptor 5 [K05219]
  P2RX7 (122470202): P2X purinoceptor 7 [K05220]
  P2RX6 (122470933): P2X purinoceptor 6 [K05221]
  VEGFA (122489562): vascular endothelial growth factor A isoform X1 [K05448]
  VEGFC (122470391): vascular endothelial growth factor C [K05449]
  VEGFD (122477565): vascular endothelial growth factor D [K05449]
  PDGFC (122475093): platelet-derived growth factor C isoform X1 [K05450]
  PDGFD (122482899): platelet-derived growth factor D isoform X1 [K05450]
  GDNF (122494477): glial cell line-derived neurotrophic factor [K05452]
  HGF (122487823): hepatocyte growth factor isoform X1 [K05460]
  DRD5 (122479043): dopamine receptor D5 [K05840]
  SLC8A3 (122469262): sodium\/calcium exchanger 3 isoform X1 [K05849]
  SLC8A2 (122493870): sodium\/calcium exchanger 2 isoform X1 [K05849]
  SLC8A1 (122497232): sodium\/calcium exchanger 1 isoform X1 [K05849]
  ATP2B1 (122472457): plasma membrane calcium-transporting ATPase 1 isoform X1 [K05850; EC 7.2.2.10]
  ATP2B4 (122475856): plasma membrane calcium-transporting ATPase 4 isoform X1 [K05850; EC 7.2.2.10]
  ATP2B3 (122477205): plasma membrane calcium-transporting ATPase 3 isoform X1 [K05850; EC 7.2.2.10]
  ATP2B2 (122487504): plasma membrane calcium-transporting ATPase 2 isoform X1 [K05850; EC 7.2.2.10]
  PLN (122489925): phospholamban [K05852]
  ATP2A2 (122470205): sarcoplasmic/endoplasmic reticulum calcium ATPase 2 [K05853; EC 7.2.2.10]
  ATP2A1 (122471510): sarcoplasmic/endoplasmic reticulum calcium ATPase 1 isoform X1 [K05853; EC 7.2.2.10]
  ATP2A3 (122485073): sarcoplasmic/endoplasmic reticulum calcium ATPase 3 isoform X1 [K05853; EC 7.2.2.10]
  PLCD4 (122481774): LOW QUALITY PROTEIN: 1-phosphatidylinositol 4,5-bisphosphate phosphodiesterase delta-4 [K05857; EC 3.1.4.11]
  PLCD3 (122485707): 1-phosphatidylinositol 4,5-bisphosphate phosphodiesterase delta-3 isoform X1 [K05857; EC 3.1.4.11]
  PLCD1 (122492163): 1-phosphatidylinositol 4,5-bisphosphate phosphodiesterase delta-1 isoform X1 [K05857; EC 3.1.4.11]
  PLCB2 (122468783): 1-phosphatidylinositol 4,5-bisphosphate phosphodiesterase beta-2 isoform X1 [K05858; EC 3.1.4.11]
  PLCB3 (122483945): 1-phosphatidylinositol 4,5-bisphosphate phosphodiesterase beta-3 isoform X1 [K05858; EC 3.1.4.11]
  PLCB1 (122496559): 1-phosphatidylinositol 4,5-bisphosphate phosphodiesterase beta-1 isoform X1 [K05858; EC 3.1.4.11]
  PLCB4 (122496563): 1-phosphatidylinositol 4,5-bisphosphate phosphodiesterase beta-4 isoform X1 [K05858; EC 3.1.4.11]
  PLCG2 (122494519): 1-phosphatidylinositol 4,5-bisphosphate phosphodiesterase gamma-2 [K05859; EC 3.1.4.11]
  PLCE1 (122493047): 1-phosphatidylinositol 4,5-bisphosphate phosphodiesterase epsilon-1 isoform X1 [K05860; EC 3.1.4.11]
  PLCZ1 (122472427): 1-phosphatidylinositol 4,5-bisphosphate phosphodiesterase zeta-1 isoform X1 [K05861; EC 3.1.4.11]
  VDAC1 (122487389): voltage-dependent anion channel protein 1 [K05862]
  SLC25A4 (122470714): solute carrier family 25 (mitochondrial adenine nucleotide translocator), member 4/5/6/31 [K05863]
  122471622: solute carrier family 25 (mitochondrial adenine nucleotide translocator), member 4/5/6/31 [K05863]
  SLC25A31 (122476309): solute carrier family 25 (mitochondrial adenine nucleotide translocator), member 4/5/6/31 [K05863]
  SLC25A5 (122476880): solute carrier family 25 (mitochondrial adenine nucleotide translocator), member 4/5/6/31 [K05863]
  SLC25A6 (122477817): solute carrier family 25 (mitochondrial adenine nucleotide translocator), member 4/5/6/31 [K05863]
  TNNC1 (122487308): troponin C, slow skeletal and cardiac muscles [K05865]
  CAMK4 (122491922): calcium/calmodulin-dependent protein kinase type IV isoform X1 [K05869; EC 2.7.11.17]
  PTK2B (122473846): protein-tyrosine kinase 2-beta isoform X1 [K05871; EC 2.7.10.2]
  PPP3R2 (122475009): calcineurin subunit B type 2 [K06268]
  PPP3R1 (122496932): calcineurin subunit B type 1 isoform X1 [K06268]
  122469619: immunoglobulin delta heavy chain-like [K06856]
  PHKA1 (122476942): phosphorylase kinase alpha/beta subunit [K07190]
  PHKA2 (122477575): phosphorylase kinase alpha/beta subunit [K07190]
  PHKB (122495100): phosphorylase kinase alpha/beta subunit [K07190]
  ADCY1 (122487650): adenylate cyclase type 1 isoform X1 [K08041; EC 4.6.1.1]
  ADCY2 (122495529): adenylate cyclase type 2 isoform X1 [K08042; EC 4.6.1.1]
  ADCY3 (122497386): adenylate cyclase type 3 isoform X1 [K08043; EC 4.6.1.1]
  ADCY4 (122468944): adenylate cyclase type 4 isoform X1 [K08044; EC 4.6.1.1]
  ADCY7 (122494184): adenylate cyclase type 7 isoform X1 [K08047; EC 4.6.1.1]
  ADCY8 (122495819): adenylate cyclase type 8 isoform X1 [K08048; EC 4.6.1.1]
  ADCY9 (122471737): adenylate cyclase type 9 [K08049; EC 4.6.1.1]
  TGFA (122496971): protransforming growth factor alpha isoform X1 [K08774]
  CAMK1D (122473909): calcium/calmodulin-dependent protein kinase type 1D isoform X1 [K08794; EC 2.7.11.17]
  CAMK1G (122476347): calcium/calmodulin-dependent protein kinase type 1G isoform X1 [K08794; EC 2.7.11.17]
  CAMK1 (122487487): calcium/calmodulin-dependent protein kinase type 1 isoform X1 [K08794; EC 2.7.11.17]
  PPIF (122492903): peptidyl-prolyl cis-trans isomerase F, mitochondrial isoform X1 [K09565; EC 5.2.1.8]
  TNNC2 (122467339): troponin C, skeletal muscle [K12042]
  NOS1 (122470274): nitric oxide synthase, brain isoform X1 [K13240; EC 1.14.13.39]
  NOS2 (122485185): LOW QUALITY PROTEIN: nitric oxide synthase, inducible [K13241; EC 1.14.13.39]
  NOS3 (122488527): nitric oxide synthase, endothelial [K13242; EC 1.14.13.39]
  PDE1B (122473538): calcium/calmodulin-dependent 3',5'-cyclic nucleotide phosphodiesterase 1B isoform X1 [K13755; EC 3.1.4.17]
  PDE1A (122481532): calcium/calmodulin-dependent 3',5'-cyclic nucleotide phosphodiesterase 1A isoform X1 [K13755; EC 3.1.4.17]
  PDE1C (122488075): calcium/calmodulin-dependent 3',5'-cyclic nucleotide phosphodiesterase 1C isoform X1 [K13755; EC 3.1.4.17]
  TPCN2 (122484092): two pore calcium channel protein 2 [K14077]
  VDAC2 (122493482): voltage-dependent anion channel protein 2 [K15040]
  VDAC3 (122472978): voltage-dependent anion channel protein 3 [K15041]
  122490092: voltage-dependent anion channel protein 3 [K15041]
  TFEB (122489503): transcription factor EB [K15590]
  ORAI1 (122470191): calcium release-activated calcium channel protein 1 [K16056]
  ORAI2 (122471337): calcium release-activated calcium channel protein 2 [K16057]
  ORAI3 (122471430): calcium release-activated calcium channel protein 3 [K16058]
  STIM1 (122483403): stromal interaction molecule 1 [K16059]
  VEGFB (122483956): vascular endothelial growth factor B isoform X1 [K16858]
  TPCN1 (122470251): two pore calcium channel protein 1 [K16896]
  NFATC2 (122467263): nuclear factor of activated T-cells, cytoplasmic 2 isoform X1 [K17332]
  NFATC3 (122495133): nuclear factor of activated T-cells, cytoplasmic 3 isoform X1 [K17333]
  NFATC4 (122468956): nuclear factor of activated T-cells, cytoplasmic 4 [K17334]
  PDGFB (122472773): platelet-derived growth factor subunit B isoform X1 [K17386]
  STIM2 (122478967): stromal interaction molecule 2 [K18196]
  FGF1 (122488446): fibroblast growth factor 1 isoform X1 [K18496]
  FGF2 (122469044): LOW QUALITY PROTEIN: fibroblast growth factor 2 [K18497]
  PRKCB (122471545): protein kinase C beta type isoform X1 [K19662; EC 2.7.11.13]
  PRKCG (122494748): protein kinase C gamma type [K19663; EC 2.7.11.13]
  MCU (122492875): calcium uniporter protein, mitochondrial [K20858]
  FGF23 (122472692): fibroblast growth factor 23 [K22428]
  FGF21 (122494859): fibroblast growth factor 21 [K22429]
  FGF19 (122484387): fibroblast growth factor 19 [K22603]
  SLN (122482915): sarcolipin [K22642]
  MRLN (122492780): myoregulin [K22643]
  MST1 (122488716): hepatocyte growth factor-like protein isoform X1 [K23441]
  CASQ2 (122480989): calsequestrin 2 [K23445]
  TRDN (122489943): triadin [K23449]
  HRC (122494836): sarcoplasmic reticulum histidine-rich calcium-binding protein [K23450]
  CASQ1 (122476360): calsequestrin 1 [K23468]
  ARLN (122476618): another-regulin [K26467]
  ERLN (122485906): endoregulin [K26468]

The pathway described above: Calcium signaling pathway - Prionailurus bengalensis (leopard cat)
KEGG pathway pbg04020
Class: Environmental Information Processing > Signal transduction
